GDP-L-fucose biosynthesis via de novo pathway in Gossypium mustelinum

Class: Nucleotide-sugar biosynthesis. Proteins placed by automatic annotation (unreviewed entries).

Sub-pathway: GDP-L-fucose from GDP-alpha-D-mannose
Step 2 of 2: GDP-L-fucose synthase (EC 1.1.1.271). Genes: E1A91_D05G008900v1 (A0A5D2UNH0), E1A91_A05G009200v1 (A0A5D2YZV7)
  GDP-beta-L-fucose + NADP(+) = GDP-4-dehydro-alpha-D-rhamnose + NADPH + H(+) [RHEA:18885]
